Pyridoxal 5'-phosphate biosynthesis in Blastococcus mobilis

Class: Cofactor biosynthesis. Proteins placed by automatic annotation (unreviewed entries).

Member: pyridoxal 5'-phosphate synthase (glutamine hydrolyzing) (EC 4.3.3.6). Genes: pdxS (SAMN06272737_10324, A0A238VGC8)
  aldehydo-D-ribose 5-phosphate + D-glyceraldehyde 3-phosphate + L-glutamine = pyridoxal 5'-phosphate + L-glutamate + phosphate + 3 H2O + H(+) [RHEA:31507]
Member: pyridoxal 5'-phosphate synthase (glutamine hydrolyzing) (EC 4.3.3.6); glutaminase (EC 3.5.1.2). Genes: pdxT (SAMN06272737_10323, A0A238VEH1)
  aldehydo-D-ribose 5-phosphate + D-glyceraldehyde 3-phosphate + L-glutamine = pyridoxal 5'-phosphate + L-glutamate + phosphate + 3 H2O + H(+) [RHEA:31507]
  L-glutamine + H2O = L-glutamate + NH4(+) [RHEA:15889]
